# C5-Branched dibasic acid metabolism - Lysinibacter sp. HNR
KEGG pathway lyh00660
Organism: Lysinibacter sp. HNR (Prokaryotes > Bacteria > Actinomycetota > Lysinibacter)
Genes are placed on KEGG's reference pathway by orthology. The organism may not use every step.
Only part of this genome's gene assignments is listed here.
Class: Metabolism > Carbohydrate metabolism

Isoleucine biosynthesis, pyruvate => 2-oxobutanoate (module M00535, partly present)
1) Pyruvate => (R)-2-Methylmalate. Reaction R07399.
2) (R)-2-Methylmalate <=> 2-Methylmaleate. (R)-2-Methylmalate <=> 2-Methylmaleate + H2O (R03896, EC 4.2.1.35). Catalysed by 3-isopropylmalate/(R)-2-methylmalate dehydratase large subunit: leuC (FrondiHNR_05615); 3-isopropylmalate/(R)-2-methylmalate dehydratase small subunit: leuD (FrondiHNR_05620).
3) 2-Methylmaleate <=> D-erythro-3-Methylmalate. 2-Methylmaleate + H2O <=> D-erythro-3-Methylmalate (R03898, EC 4.2.1.35). Catalysed by 3-isopropylmalate/(R)-2-methylmalate dehydratase large subunit: leuC; 3-isopropylmalate/(R)-2-methylmalate dehydratase small subunit: leuD.
4) D-erythro-3-Methylmalate <=> 2-Oxobutanoate. 2-Oxobutanoate + CO2 + NADH + H+ <=> D-erythro-3-Methylmalate + NAD+ (R00994, EC 1.1.1.85). Catalysed by 3-isopropylmalate dehydrogenase: FrondiHNR_02770.

Further reactions
  Pyruvate => (S)-2-Acetolactate. (S)-2-Acetolactate + CO2 <=> 2 Pyruvate (R00226, EC 2.2.1.6). Catalysed by acetolactate synthase I/II/III large subunit: FrondiHNR_01755, FrondiHNR_04375; acetolactate synthase I/III small subunit: ilvN (FrondiHNR_04380).
  Itaconate <=> Itaconyl-CoA. ATP + Itaconate + CoA <=> ADP + Orthophosphate + Itaconyl-CoA (R02404, EC 6.2.1.5). Catalysed by succinyl-CoA synthetase alpha subunit: sucD (FrondiHNR_03565); succinyl-CoA synthetase beta subunit: sucC (FrondiHNR_03560).
